Methane metabolism - Chryseobacterium cucumeris
KEGG pathway ccuc00680
Organism: Chryseobacterium cucumeris (Prokaryotes > Bacteria > Bacteroidota > Chryseobacterium)
Genes are placed on KEGG's reference pathway by orthology. The organism may not use every step.
Only part of this genome's gene assignments is listed here.
Class: Metabolism > Energy metabolism

Serine biosynthesis, glycerate-3P => serine (module M00020, partly present)
Step 1: 3-Phospho-D-glycerate => 3-Phosphonooxypyruvate. 3-Phospho-D-glycerate + NAD+ <=> 3-Phosphonooxypyruvate + NADH + H+ (R01513, EC 1.1.1.95). Catalysed by D-3-phosphoglycerate dehydrogenase / 2-oxoglutarate reductase: JNG87_17375.
Step 2: 3-Phosphonooxypyruvate => O-Phospho-L-serine. O-Phospho-L-serine + 2-Oxoglutarate <=> 3-Phosphonooxypyruvate + L-Glutamate (R04173, EC 2.6.1.52). Catalysed by phosphoserine aminotransferase: serC (JNG87_06805).
Step 3: O-Phospho-L-serine => L-Serine. Reaction R00582.

Formaldehyde assimilation, xylulose monophosphate pathway (module M00344, partly present)
Step 1: Formaldehyde => Glycerone. Reaction R01440.
Step 2: Glycerone => Glycerone phosphate. Reaction R01011.
Step 3: Glycerone phosphate <=> D-Fructose 1,6-bisphosphate. D-Fructose 1,6-bisphosphate <=> Glycerone phosphate + D-Glyceraldehyde 3-phosphate (R01068, EC 4.1.2.13). Catalysed by fructose-bisphosphate aldolase, class II: fbaA (JNG87_04835).
Step 4: D-Fructose 1,6-bisphosphate => D-Fructose 6-phosphate. D-Fructose 1,6-bisphosphate + H2O <=> D-Fructose 6-phosphate + Orthophosphate (R00762, EC 3.1.3.11). Catalysed by fructose-1,6-bisphosphatase I: fbp (JNG87_13855).

Further reactions
2-Phospho-D-glycerate <=> Phosphoenolpyruvate. 2-Phospho-D-glycerate <=> Phosphoenolpyruvate + H2O (R00658, EC 4.2.1.11). Catalysed by enolase 1/2/3: eno (JNG87_20870).
Acetate <=> Acetyl-CoA. ATP + Acetate + CoA <=> AMP + Diphosphate + Acetyl-CoA (R00235, EC 6.2.1.1). Catalysed by acetyl-CoA synthetase: acs (JNG87_10110).
D-Fructose 6-phosphate => D-Fructose 1,6-bisphosphate. ATP + D-Fructose 6-phosphate <=> ADP + D-Fructose 1,6-bisphosphate (R00756, EC 2.7.1.11). Catalysed by 6-phosphofructokinase 1: pfkA (JNG87_01545).
